Betaine biosynthesis via choline pathway in Aspergillus phoenicis ATCC 13157

Class: Amine and polyamine biosynthesis. Proteins placed by automatic annotation (unreviewed entries).

Sub-pathway: betaine aldehyde from choline (monooxygenase route)
Step 1 of 1: choline monooxygenase (EC 1.14.15.7). Genes: M752DRAFT_287098 (A0A370P6E4), M752DRAFT_257608 (A0A370P7Q3), M752DRAFT_316829 (A0A370PWY6)
  choline + 2 reduced [2Fe-2S]-[ferredoxin] + O2 + 2 H(+) = betaine aldehyde hydrate + 2 oxidized [2Fe-2S]-[ferredoxin] + H2O [RHEA:17769]
